Aminoacyl-tRNA synthetases in Haemophilus ducreyi 35000HP

Genome GCF_000007945.1 (Gammaproteobacteria); 20 of 26 orthologous groups present.

- AlaS, Alanyl-tRNA synthetase (COG0013; EC 6.1.1.7): HD_RS05820 (WP_010945284.1, 874 aa)
- AsnS, Aspartyl/asparaginyl-tRNA synthetase (COG0017; EC 6.1.1.22): HD_RS05750 (WP_010945267.1, 467 aa)
- ArgS, Arginyl-tRNA synthetase (COG0018; EC 6.1.1.19): HD_RS01065 (WP_010944302.1, 575 aa)
- AspS, Aspartyl-tRNA synthetase (COG0173; EC 6.1.1.12): HD_RS02425 (WP_010944582.1, 589 aa)
- CysS, Cysteinyl-tRNA synthetase (COG0215; EC 6.1.1.16): HD_RS04500 (WP_010945008.1, 459 aa)
- GlyS, Glycyl-tRNA synthetase beta subunit (COG0751; EC 6.1.1.14): HD_RS07965 (WP_010945689.1, 688 aa)
- GlyQ, Glycyl-tRNA synthetase alpha subunit (COG0752; EC 6.1.1.14): HD_RS07970 (WP_010945690.1, 302 aa)
- HisS, Histidyl-tRNA synthetase (COG0124; EC 6.1.1.21): HD_RS04290 (WP_010944965.1, 423 aa)
- IleS, Isoleucyl-tRNA synthetase (COG0060; EC 6.1.1.5): HD_RS01085 (WP_010944306.1, 935 aa)
- LeuS, Leucyl-tRNA synthetase (COG0495; EC 6.1.1.4): HD_RS04665 (WP_010945043.1, 861 aa)
- LysU, Lysyl-tRNA synthetase (class II) (COG1190; EC 6.1.1.6): HD_RS05385 (WP_010945188.1, 498 aa)
- MetG, Methionyl-tRNA synthetase (COG0143; EC 6.1.1.10): HD_RS04355 (WP_010944977.1, 684 aa)
- PheS, Phenylalanyl-tRNA synthetase alpha subunit (COG0016; EC 6.1.1.20): HD_RS06080 (WP_010945331.1, 327 aa)
- PheT, Phenylalanyl-tRNA synthetase beta subunit (COG0072; EC 6.1.1.20): HD_RS06075 (WP_010945330.1, 795 aa)
- ProS, Prolyl-tRNA synthetase (COG0442; EC 6.1.1.15): HD_RS07865 (WP_010945670.1, 571 aa)
- SerS, Seryl-tRNA synthetase (COG0172; EC 6.1.1.11): HD_RS04670 (WP_010945044.1, 435 aa)
- TrpS, Tryptophanyl-tRNA synthetase (COG0180; EC 6.1.1.2): HD_RS00685 (WP_010944224.1, 342 aa)
- TyrS, Tyrosyl-tRNA synthetase (COG0162; EC 6.1.1.1): HD_RS02825 (WP_010944663.1, 396 aa)
- ThrS, Threonyl-tRNA synthetase (COG0441; EC 6.1.1.3): HD_RS07370 (WP_010945582.1, 643 aa)
- ValS, Valyl-tRNA synthetase (COG0525; EC 6.1.1.9): HD_RS02740 (WP_010944645.1, 961 aa)
Not found in this genome: GatA (COG0154), GatB (COG0064), GatC (COG0721), GRS1 (COG0423), LysS (COG1384), SepRS (COG2024)
